Alanine and Aspartate Metabolism in Polynucleobacter necessarius STIR1
Subsystem of EMBL GEMs Polynucleobacter necessarius STIR1, a genome-scale metabolic model of Polynucleobacter necessarius STIR1. It holds 4 reactions and 4 genes.
The model file names no subsystems; reactions are grouped by the subsystem or pathway that their identifiers have in BiGG, VMH, KEGG or MetaCyc, so a group may be only a fragment of its pathway.

1. Alanine racemase (ALAR), EC 5.1.1.1
   L-Alanine <-> D-Alanine  (cytosol)
   Genes: WP_041397178.1

2. Aspartate semialdehyde dehydrogenase  irreversible (ASADi), EC 1.2.1.11
   4-Phospho-L-aspartate + H+ + NADPH -> L-Aspartate 4-semialdehyde + NADP+ + Phosphate  (cytosol)
   Genes: WP_041397197.1

3. L-aspartate oxidase (ASPO1), EC 1.4.3.2
   L-Aspartate + H2O + O2 -> Hydrogen peroxide + Ammonium + Oxaloacetate  (cytosol)
   Genes: WP_012357751.1

4. Aspartate transaminase (ASPTA), EC 2.6.1.1
   2-Oxoglutarate + L-Aspartate <-> L-Glutamate + Oxaloacetate  (cytosol)
   Genes: WP_012358007.1

Genes: WP_041397178.1, WP_041397197.1, WP_012357751.1, WP_012358007.1